Organism: Thermogemmatispora tikiterensis. Proteins placed by automatic annotation (unreviewed entries).

Sub-pathway: L-histidine from 5-phospho-alpha-D-ribose 1-diphosphate
Step 1 of 9: ATP phosphoribosyltransferase (EC 2.4.2.17). Genes: hisG (A4R35_03270, A0A328VCH4)
  1-(5-phospho-beta-D-ribosyl)-ATP + diphosphate = 5-phospho-alpha-D-ribose 1-diphosphate + ATP [RHEA:18473]
Step 3 of 9: phosphoribosyl-AMP cyclohydrolase (EC 3.5.4.19); phosphoribosyl-ATP diphosphatase (EC 3.6.1.31). Genes: hisI (A4R35_03295, A0A328VHB4)
  1-(5-phospho-beta-D-ribosyl)-5'-AMP + H2O = 1-(5-phospho-beta-D-ribosyl)-5-[(5-phospho-beta-D-ribosylamino)methylideneamino]imidazole-4-carboxamide [RHEA:20049]
  1-(5-phospho-beta-D-ribosyl)-ATP + H2O = 1-(5-phospho-beta-D-ribosyl)-5'-AMP + diphosphate + H(+) [RHEA:22828]
Step 4 of 9: 1-(5-phosphoribosyl)-5-[(5-phosphoribosylamino)methylideneamino]imidazole-4-carboxamide isomerase (EC 5.3.1.16). Genes: hisA (A4R35_03285, A0A328VET1)
  1-(5-phospho-beta-D-ribosyl)-5-[(5-phospho-beta-D-ribosylamino)methylideneamino]imidazole-4-carboxamide = 5-[(5-phospho-1-deoxy-D-ribulos-1-ylimino)methylamino]-1-(5-phospho-beta-D-ribosyl)imidazole-4-carboxamide [RHEA:15469]
Step 5 of 9: imidazole glycerol-phosphate synthase (EC 4.3.2.10). Genes: hisF (A4R35_03290, A0A328VG30)
  5-[(5-phospho-1-deoxy-D-ribulos-1-ylimino)methylamino]-1-(5-phospho-beta-D-ribosyl)imidazole-4-carboxamide + L-glutamine = D-erythro-1-(imidazol-4-yl)glycerol 3-phosphate + 5-amino-1-(5-phospho-beta-D-ribosyl)imidazole-4-carboxamide + L-glutamate + H(+) [RHEA:24793]
Step 5 of 9: imidazole glycerol-phosphate synthase (EC 4.3.2.10); glutaminase (EC 3.5.1.2). Genes: hisH (A4R35_03280, A0A328VCL9)
  5-[(5-phospho-1-deoxy-D-ribulos-1-ylimino)methylamino]-1-(5-phospho-beta-D-ribosyl)imidazole-4-carboxamide + L-glutamine = D-erythro-1-(imidazol-4-yl)glycerol 3-phosphate + 5-amino-1-(5-phospho-beta-D-ribosyl)imidazole-4-carboxamide + L-glutamate + H(+) [RHEA:24793]
  L-glutamine + H2O = L-glutamate + NH4(+) [RHEA:15889]
Step 7 of 9: histidinol-phosphate transaminase (EC 2.6.1.9). Genes: hisC (A4R35_12005, A0A328VGY2)
  L-histidinol phosphate + 2-oxoglutarate = 3-(imidazol-4-yl)-2-oxopropyl phosphate + L-glutamate [RHEA:23744]
Step 8 of 9: histidinol-phosphatase (EC 3.1.3.15). Genes: A4R35_04940 (A0A328VFN9)
  L-histidinol phosphate + H2O = L-histidinol + phosphate [RHEA:14465]

Pathway: L-histidine biosynthesis (amino-acid biosynthesis) in Thermogemmatispora tikiterensis.
